Organism: Litorimonas taeanensis. Proteins placed by automatic annotation (unreviewed entries).

Sub-pathway: isopentenyl diphosphate from 1-deoxy-D-xylulose 5-phosphate
Step 1 of 6: 1-deoxy-D-xylulose-5-phosphate reductoisomerase (EC 1.1.1.267). Genes: dxr (DES40_0957, A0A420WKW3)
  2-C-methyl-D-erythritol 4-phosphate + NADP(+) = 1-deoxy-D-xylulose 5-phosphate + NADPH + H(+) [RHEA:13717]
Step 3 of 6: 4-(cytidine 5'-diphospho)-2-C-methyl-D-erythritol kinase (EC 2.7.1.148). Genes: ispE (DES40_0304, A0A420WJ86)
  4-CDP-2-C-methyl-D-erythritol + ATP = 4-CDP-2-C-methyl-D-erythritol 2-phosphate + ADP + H(+) [RHEA:18437]
Step 4 of 6: 2-C-methyl-D-erythritol 2,4-cyclodiphosphate synthase (EC 4.6.1.12); 2-C-methyl-D-erythritol 4-phosphate cytidylyltransferase (EC 2.7.7.60). Genes: ispDF (DES40_0379, A0A420WJ66)
  4-CDP-2-C-methyl-D-erythritol 2-phosphate = 2-C-methyl-D-erythritol 2,4-cyclic diphosphate + CMP [RHEA:23864]
  2-C-methyl-D-erythritol 4-phosphate + CTP + H(+) = 4-CDP-2-C-methyl-D-erythritol + diphosphate [RHEA:13429]
Step 5 of 6: (E)-4-hydroxy-3-methylbut-2-enyl-diphosphate synthase (flavodoxin) (EC 1.17.7.3). Genes: ispG (DES40_1666, A0A420WD03)
  (2E)-4-hydroxy-3-methylbut-2-enyl diphosphate + oxidized [flavodoxin] + H2O + 2 H(+) = 2-C-methyl-D-erythritol 2,4-cyclic diphosphate + reduced [flavodoxin] [RHEA:43604]
Step 6 of 6: 4-hydroxy-3-methylbut-2-enyl diphosphate reductase (EC 1.17.7.4). Genes: ispH (DES40_2058, A0A420WE10)
  isopentenyl diphosphate + 2 oxidized [2Fe-2S]-[ferredoxin] + H2O = (2E)-4-hydroxy-3-methylbut-2-enyl diphosphate + 2 reduced [2Fe-2S]-[ferredoxin] + 2 H(+) [RHEA:24488]
  dimethylallyl diphosphate + 2 oxidized [2Fe-2S]-[ferredoxin] + H2O = (2E)-4-hydroxy-3-methylbut-2-enyl diphosphate + 2 reduced [2Fe-2S]-[ferredoxin] + 2 H(+) [RHEA:24825]

Pathway: isopentenyl diphosphate biosynthesis via DXP pathway (isoprenoid biosynthesis) in Litorimonas taeanensis.
